5-phospho-alpha-D-ribose 1-diphosphate biosynthesis in Acinetobacter courvalinii

Class: Metabolic intermediate biosynthesis. Proteins placed by automatic annotation (unreviewed entries).

Sub-pathway: 5-phospho-alpha-D-ribose 1-diphosphate from D-ribose 5-phosphate (route I)
Step 1 of 1: ribose-phosphate diphosphokinase (EC 2.7.6.1). Genes: prs (F888_01365, N9Q256)
  D-ribose 5-phosphate + ATP = 5-phospho-alpha-D-ribose 1-diphosphate + AMP + H(+) [RHEA:15609]
